Pathway: Glycerophospholipid metabolism - Pseudomonas fragi
KEGG pathway pfz00564
Organism: Pseudomonas fragi (Prokaryotes > Bacteria > other Gammaproteobacteria > Pseudomonas)
Derived from the reference map by orthology, which does not show that the pathway is active here.
Only part of this genome's gene assignments is listed here.
Class: Metabolism > Lipid metabolism

Phosphatidylethanolamine (PE) biosynthesis, PA => PS => PE (module M00093, complete in this genome)
Step 1: Phosphatidate => CDP-diacylglycerol. CTP + Phosphatidate <=> Diphosphate + CDP-diacylglycerol (R01799, EC 2.7.7.41). Catalysed by phosphatidate cytidylyltransferase: AV641_17915.
Step 2: CDP-diacylglycerol => Phosphatidylserine. CDP-diacylglycerol + L-Serine <=> CMP + Phosphatidylserine (R01800, EC 2.7.8.8). Catalysed by CDP-diacylglycerol---serine O-phosphatidyltransferase: pssA (AV641_11605); CDP-diacylglycerol---serine O-phosphatidyltransferase: AV641_19365.
Step 3: Phosphatidylserine => Phosphatidylethanolamine. Phosphatidylserine <=> Phosphatidylethanolamine + CO2 (R02055, EC 4.1.1.65). Catalysed by phosphatidylserine decarboxylase: AV641_20825.

Further reactions
1,2-Diacyl-sn-glycerol => Phosphatidate. ATP + 1,2-Diacyl-sn-glycerol <=> ADP + Phosphatidate (R02240, EC 2.7.1.107). Catalysed by diacylglycerol kinase (ATP): AV641_05460.
sn-Glycero-3-phosphocholine => sn-Glycerol 3-phosphate + Choline. sn-Glycero-3-phosphocholine + H2O <=> Choline + sn-Glycerol 3-phosphate (R01030, EC 3.1.4.46). Catalysed by glycerophosphoryl diester phosphodiesterase: AV641_07110, AV641_17310.
sn-Glycerol 3-phosphate <=> Glycerone phosphate. sn-Glycerol 3-phosphate + NAD+ <=> Glycerone phosphate + NADH + H+ (R00842, EC 1.1.1.94). Catalysed by glycerol-3-phosphate dehydrogenase (NAD(P)+): AV641_15890.
1-Acyl-sn-glycerol 3-phosphate => Phosphatidate. Phosphatidate + CoA <=> 1-Acyl-sn-glycerol 3-phosphate + Acyl-CoA (R02241, EC 2.3.1.51). Catalysed by 1-acyl-sn-glycerol-3-phosphate acyltransferase: AV641_00035, AV641_06785.
sn-Glycerol 3-phosphate <=> Glycerone phosphate. sn-Glycerol 3-phosphate + NADP+ <=> Glycerone phosphate + NADPH + H+ (R00844, EC 1.1.1.94). Catalysed by glycerol-3-phosphate dehydrogenase (NAD(P)+): AV641_15890.
sn-Glycerol 3-phosphate => 1-Acyl-sn-glycerol 3-phosphate. sn-Glycerol 3-phosphate + Acyl-CoA <=> 1-Acyl-sn-glycerol 3-phosphate + CoA (R00851, EC 2.3.1.15). Catalysed by glycerol-3-phosphate O-acyltransferase: AV641_18015.
sn-Glycerol 3-phosphate => CDP-glycerol. CTP + sn-Glycerol 3-phosphate <=> Diphosphate + CDP-glycerol (R00856, EC 2.7.7.39). Catalysed by glycerol-3-phosphate cytidylyltransferase: AV641_13130.
sn-Glycerol 3-phosphate => 1-Acyl-sn-glycerol 3-phosphate. Acyl phosphate + sn-Glycerol 3-phosphate <=> 1-Acyl-sn-glycerol 3-phosphate + Orthophosphate (R12241, EC 2.3.1.275). Catalysed by acyl phosphate:glycerol-3-phosphate acyltransferase: AV641_02190.
Ethanolamine <=> Acetaldehyde. Ethanolamine <=> Acetaldehyde + Ammonia (R00749, EC 4.3.1.7). Catalysed by ethanolamine ammonia-lyase large subunit: AV641_02865; ethanolamine ammonia-lyase small subunit: AV641_02860.
sn-Glycero-3-phosphoethanolamine => Ethanolamine + sn-Glycerol 3-phosphate. sn-Glycero-3-phosphoethanolamine + H2O <=> Ethanolamine + sn-Glycerol 3-phosphate (R01470, EC 3.1.4.46). Catalysed by glycerophosphoryl diester phosphodiesterase: AV641_07110, AV641_17310.
Phosphatidylglycerophosphate => Phosphatidylglycerol. Phosphatidylglycerophosphate + H2O <=> Phosphatidylglycerol + Orthophosphate (R02029, EC 3.1.3.27). Catalysed by phosphatidylglycerophosphatase C: AV641_19860.
Phosphatidylglycerol => Cardiolipin. 2 Phosphatidylglycerol <=> Cardiolipin + Glycerol (R07390, EC 2.7.8.-). Catalysed by cardiolipin synthase A/B: AV641_22630.

Modules complete in this genome
Phosphatidylethanolamine (PE) biosynthesis, PA => PS => PE (M00093)
